AGORA2 Leminorella grimontii ATCC 33999: CoA synthesis
Organism: Leminorella grimontii ATCC 33999
13 reactions and 11 genes.
Reactions are grouped by the subsystem they have in other AGORA2 strains.

1. ATP:Pantothenate 4-Phosphotransferase, EC 2.7.1.33
   ATP + pantetheine <=> ADP + H+ + Pantetheine 4-phosphate  (cytoplasm)
   Genes: g.206563.CDS.3489

2. Phosphopantetheine Adenylyltransferase (Ec 2.7.7.3)
   ATP + H+ + Pantetheine 4-phosphate => Dephospho-CoA + Diphosphate  (cytoplasm)
   Genes: g.206563.CDS.1324 or g.206563.CDS.1546

3. Dephospho Coenzyme A Kinase, EC 2.7.1.24
   ATP + Dephospho-CoA => ADP + CoA + H+  (cytoplasm)
   Genes: g.206563.CDS.2972

4. 2 dehydropantoate formaldehyde lyase 3 methyl 2 oxobutanoate forming
   2-Dehydropantoate <=> 3-methyl-2-oxobutanoate + formaldehyde  (cytoplasm)
   Genes: g.206563.CDS.3166

5. 3-methyl-2-oxobutanoate hydroxymethyltransferase, EC 2.1.2.11
   3-methyl-2-oxobutanoate + H2O + 5,10-Methylenetetrahydrofolate => 2-Dehydropantoate + 5,6,7,8-Tetrahydrofolate  (cytoplasm)
   Genes: g.206563.CDS.1724 or g.206563.CDS.3166

6. 2 dehydropantoate 2 reductase, EC 1.1.1.169
   2-Dehydropantoate + H+ + NADPH <=> NADP+ + (R)-Pantoate  (cytoplasm)
   Genes: g.206563.CDS.3731 or g.206563.CDS.3438 or g.206563.CDS.3438

7. pantothenate synthase, EC 6.3.2.1
   beta-alanine + ATP + (R)-Pantoate => AMP + H+ + (R)-Pantothenate + Diphosphate  (cytoplasm)
   Genes: g.206563.CDS.449

8. Pantothenate Kinase, EC 2.7.1.33
   ATP + (R)-Pantothenate => D-4-Phosphopantothenate + ADP + H+  (cytoplasm)
   Genes: g.206563.CDS.3489 or g.206563.CDS.3489

9. Phosphopantothenate-Cysteine Ligase, EC 6.3.2.-, 6.3.2.5
   D-4-Phosphopantothenate + ATP + L-cysteine => N-((R)-4-Phosphopantothenoyl)-L-cysteine + AMP + H+ + Diphosphate  (cytoplasm)
   Genes: g.206563.CDS.1443

10. Phosphopantothenoylcysteine Decarboxylase, EC 4.1.1.36
   N-((R)-4-Phosphopantothenoyl)-L-cysteine + H+ => CO2 + Pantetheine 4-phosphate  (cytoplasm)
   Genes: g.206563.CDS.1443 and g.206563.CDS.1443

11. (R)-4-Phosphopantothenate:L-Cysteine Ligase Ec:6.3.2.5
   D-4-Phosphopantothenate + CTP + L-cysteine => N-((R)-4-Phosphopantothenoyl)-L-cysteine + CMP + H+ + Diphosphate  (cytoplasm)
   Genes: g.206563.CDS.1443

12. acyl-carrier protein synthase, EC 2.7.8.7
   apoprotein + CoA => acyl carrier protein + H+ + adenosine 3,5-bismonophosphate(4-)  (cytoplasm)

13. [acyl-carrier-protein] phosphodiesterase, EC 3.1.4.14
   acyl carrier protein + H2O => apoprotein + H+ + Pantetheine 4-phosphate  (cytoplasm)
   Genes: g.206563.CDS.2446